MapMan bin: Amino acid metabolism > degradation > branched-chain amino acid > leucine > methylcrotonoyl-CoA carboxylase heterodimer > subunit alpha
Species: Allium sativum
Database: MapMan bin assignment (PLAZA 5.0)
Identifier: 4.2.7.5.1.1
Parent bin: Amino acid metabolism > degradation > branched-chain amino acid > leucine > methylcrotonoyl-CoA carboxylase heterodimer

Genes assigned to this bin (1):
- Asa3G00293
